Organism: Eragrostis curvula
Source: MapMan bin assignment (PLAZA 5.0)

Genes assigned to this bin (3):
- EJB05_41663
- EJB05_52543
- EJB05_54525

MapMan bin: Nutrient uptake > metal homeostasis > iron > iron storage > iron transporter (PIC)
Identifier: 25.4.2.4.2
Parent bin: Nutrient uptake > metal homeostasis > iron > iron storage
